Reactions with no subsystem in Pandoraea thiooxydans ATSB16
Subsystem of EMBL GEMs Pandoraea thiooxydans ATSB16, a genome-scale metabolic model of Pandoraea thiooxydans ATSB16. It holds 14 reactions and 14 genes.

reaction | equation | compartment | EC | gene rule | PMID
Alcohol dehydrogenase (propanol) | NAD+ + 1-Propanol <-> H+ + NADH + Propanal | cytosol | 1.1.1.202 | WP_047213702.1 | -
Arsenate reductase (thioredoxin) | Arsenate + Reduced thioredoxin -> Arsenite + H2O + Oxidized thioredoxin | cytosol | 1.20.4.4 | WP_083566707.1 | -
CYSS2 | O-Acetyl-L-serine + Thiosulfate -> Acetate + S-Sulfo-L-cysteine | cytosol | 2.5.1.47 | WP_047214537.1 | -
3 hydroxyacyl CoA dehydratase  3 hydroxydodecanoyl CoA | (S)-3-Hydroxydodecanoyl-CoA <-> H2O + Trans Dodec 2 enoyl CoA | cytosol | - | WP_047215242.1 or WP_083566654.1 | -
Glutaredoxin reductase | Glutaredoxin (oxidized) + 2 Reduced glutathione -> Glutaredoxin (reduced) + Oxidized glutathione | cytosol | 1.8.4.2 | WP_047215147.1 or WP_047215828.1 | -
Glutathione peroxidase | Oxidized glutathione + 2 H2O <-> 2 Reduced glutathione + Hydrogen peroxide | extracellular space | - | WP_047216818.1 | -
3 hydroxyacyl CoA dehydrogenase  acetoacetyl CoA | Acetoacetyl-CoA + H+ + NADH <-> NAD+ + S 3 Hydroxybutyryl CoA | cytosol | - | WP_047215236.1 or WP_047216660.1 | -
3 hydroxyacyl CoA dehydratase  3 hydroxybutanoyl CoA | S 3 Hydroxybutyryl CoA <-> Crotonoyl-CoA + H2O | cytosol | - | WP_047215242.1 or WP_083566654.1 | -
3-ketoacyl-CoA thiolase | 3-Oxohexanoyl-CoA + CoA -> Acetyl-CoA + Butanoyl-CoA | cytosol | 2.3.1.9 | WP_047215207.1 | -
Hydroxymethylglutaryl CoA synthase (ir) | Acetoacetyl-CoA + Acetyl-CoA + H2O -> CoA + H+ + Hydroxymethylglutaryl CoA | cytosol | 2.3.3.10 | - | -
3-ketoacyl-CoA thiolase | 3-Oxohexadecanoyl-CoA + CoA -> Acetyl-CoA + Tetradecanoyl-CoA (n-C14:0CoA) | cytosol | 2.3.1.9 | - | -
NADH oxidase | H+ + NADH + O2 -> Hydrogen peroxide + NAD+ | cytosol | 1.6.3.3 | WP_047213877.1 and WP_047214863.1 | -
Phosphoglycerate mutase | 3-Phospho-D-glycerate <-> D-Glycerate 2-phosphate | cytosol | 5.4.2.12 | WP_047215001.1 | -
Biomass reaction | 0.000215957 10-Formyltetrahydrofolate + 0.497466 L-Alanine + 0.000215957 S-Adenosyl-L-methionine + 0.286451 L-Arginine + 0.233442 L-Asparagine + 0.233442 L-Aspartate + 52.4155 ATP + 0.00504062 Calcium + 0.00504062 Chloride + 0.000557809 CoA + 9.68419e-05 Co2+ + 0.129292 CTP + 0.000686609 Cu2+ + 0.0886878 L-Cysteine + 0.0253397 DATP + 0.0261638 DCTP + 0.0261638 DGTP + 0.0253397 DTTP + 0.000215957 FAD + 0.00650293 Fe2+ + 0.00756142 Fe3+ + 0.254849 L-Glutamine + 0.254849 L-Glutamate + 0.59329 Glycine + 0.208303 GTP + 47.0666 H2O + 0.0917461 L-Histidine + 0.281354 L-Isoleucine + 0.189029 Potassium + 0.436303 L-Leucine + 0.332324 L-Lysine + 0.148832 L-Methionine + 0.00840103 Magnesium + 0.000215957 5,10-Methylenetetrahydrofolate + 0.000669178 Mn2+ + 9.68419e-05 Menaquinol 8 + 0.00177318 NAD+ + 0.000432883 NADP+ + 0.179414 L-Phenylalanine + 0.214074 L-Proline + 0.000215957 Pyridoxal 5'-phosphate + 0.000215957 Riboflavin + 0.208977 L-Serine + 0.004201 Sulfate + 0.000215957 5,6,7,8-Tetrahydrofolate + 0.000215957 Thiamine diphosphate + 0.245675 L-Threonine + 0.0550478 L-Tryptophan + 0.133541 L-Tyrosine + 0.0968419 Undecaprenyl-diphospho-N-acetylmuramoyl-(N-acetylglucosamine)-L-ala-D-glu-meso-2,6-diaminopimeloyl-D-ala-D-ala + 0.139553 UTP + 0.409798 L-Valine + 0.000330231 Zinc -> 52.2462 ADP + 52.2462 H+ + 52.242 Phosphate + 0.749462 Diphosphate | cytosol | - | - | -

Genes: WP_047213702.1, WP_083566707.1, WP_047214537.1, WP_047215242.1, WP_083566654.1, WP_047215147.1, WP_047215828.1, WP_047216818.1, WP_047215236.1, WP_047216660.1, WP_047215207.1, WP_047213877.1, WP_047214863.1, WP_047215001.1